Pathway: Riboflavin metabolism - Gemmata sp. SH-PL17
KEGG pathway ges00740
Organism: Gemmata sp. SH-PL17 (Prokaryotes > Bacteria > Planctomycetota > Gemmata)
Projected from a reference pathway through KEGG orthologs, so not all of it need apply to this organism.
Class: Metabolism > Metabolism of cofactors and vitamins

[Riboflavin biosynthesis, plants and bacteria, GTP => riboflavin/FMN/FAD (module M00125, partly present)]
Step 1: GTP => 2,5-Diamino-6-(5-phospho-D-ribosylamino)pyrimidin-4(3H)-one. GTP + 4 H2O <=> Formate + 2,5-Diamino-6-(5-phospho-D-ribosylamino)pyrimidin-4(3H)-one + 2 Orthophosphate (R00425, EC 3.5.4.25). Catalysed by 3,4-dihydroxy 2-butanone 4-phosphate synthase / GTP cyclohydrolase II: ribBA (VT84_06890).
Step 2: 2,5-Diamino-6-(5-phospho-D-ribosylamino)pyrimidin-4(3H)-one => 5-Amino-6-(5'-phosphoribosylamino)uracil. 2,5-Diamino-6-(5-phospho-D-ribosylamino)pyrimidin-4(3H)-one + H2O <=> 5-Amino-6-(5'-phosphoribosylamino)uracil + Ammonia (R03459, EC 3.5.4.26). Catalysed by diaminohydroxyphosphoribosylaminopyrimidine deaminase / 5-amino-6-(5-phosphoribosylamino)uracil reductase: ribD (VT84_05740).
Step 3: 5-Amino-6-(5'-phosphoribosylamino)uracil => 5-Amino-6-(5'-phospho-D-ribitylamino)uracil. 5-Amino-6-(5'-phospho-D-ribitylamino)uracil + NADP+ <=> 5-Amino-6-(5'-phosphoribosylamino)uracil + NADPH + H+ (R03458, EC 1.1.1.193). Catalysed by diaminohydroxyphosphoribosylaminopyrimidine deaminase / 5-amino-6-(5-phosphoribosylamino)uracil reductase: ribD.
Step 4: 5-Amino-6-(5'-phospho-D-ribitylamino)uracil => 5-Amino-6-(1-D-ribitylamino)uracil. Reaction R07280. No gene is listed for this step.
Step 5: New starting compound: D-Ribulose 5-phosphate => L-3,4-Dihydroxybutan-2-one 4-phosphate. D-Ribulose 5-phosphate <=> L-3,4-Dihydroxybutan-2-one 4-phosphate + Formate (R07281, EC 4.1.99.12). Catalysed by 3,4-dihydroxy 2-butanone 4-phosphate synthase / GTP cyclohydrolase II: ribBA.
Step 6: 5-Amino-6-(1-D-ribitylamino)uracil + L-3,4-Dihydroxybutan-2-one 4-phosphate => 6,7-Dimethyl-8-(D-ribityl)lumazine. 5-Amino-6-(1-D-ribitylamino)uracil + L-3,4-Dihydroxybutan-2-one 4-phosphate <=> 6,7-Dimethyl-8-(D-ribityl)lumazine + 2 H2O + Orthophosphate (R04457, EC 2.5.1.78). Catalysed by 6,7-dimethyl-8-ribityllumazine synthase: ribH (VT84_18450).
Step 7: 6,7-Dimethyl-8-(D-ribityl)lumazine => Riboflavin. 2 6,7-Dimethyl-8-(D-ribityl)lumazine <=> Riboflavin + 5-Amino-6-(1-D-ribitylamino)uracil (R00066, EC 2.5.1.9). Catalysed by riboflavin synthase: ribE (VT84_21465).
Step 8: Riboflavin => FMN. ATP + Riboflavin <=> ADP + FMN (R00549, EC 2.7.1.26). Catalysed by riboflavin kinase / FMN adenylyltransferase: ribF (VT84_00500).
Step 9: FMN => FAD. ATP + FMN <=> Diphosphate + FAD (R00161, EC 2.7.7.2). Catalysed by riboflavin kinase / FMN adenylyltransferase: ribF.

[Further reactions]
* Dimethylallyl phosphate + Reduced FMN => Prenylated FMNH2. Dimethylallyl phosphate + Reduced FMN <=> Prenylated FMNH2 + Orthophosphate (R11225, EC 2.5.1.129). Catalysed by flavin prenyltransferase: VT84_19675.
* Dimethylallyl diphosphate => Dimethylallyl phosphate. Dimethylallyl diphosphate + H2O <=> Dimethylallyl phosphate + Orthophosphate (R12896, EC 3.6.1.-). Catalysed by ADP-ribose diphosphatase: nudF (VT84_08200), VT84_23440.
